One subsystem of 158841.3 (emmamglass/ProbioticsAndWomensHealth), a genome-scale metabolic model of Leminorella richardii: 7 reactions and 12 genes.
The model file names no subsystems; reactions are grouped by the subsystem or pathway that their identifiers have in BiGG, VMH, KEGG or MetaCyc, so a group may be only a fragment of its pathway.
Gene identifiers with a prefix, such as lri:NCTC12151_02765, appear to be sequence matches in KEGG and can belong to other species.

1. 3,4-Dihydroxy-L-Phenylalanine:Oxygen 4,5-Oxidoreductase (Recyclizing), EC 1.13.11.-, 1.13.11.29
   L-Dopa + O2 -> 4-(L-Alanin-3-yl)-2-hydroxy-cis,cis-muconate 6-semialdehyde + H+  (cytosol)
   Genes: lri:NCTC12151_02765

2. 3,4-Dihydroxyphenylglycolaldehyde Reductase, EC 1.1.1.1
   3,4-Dihydroxymandelaldehyde + NADH + H+ <-> 3,4-Dihydroxyphenylethyleneglycol + NAD  (cytosol)
   Genes: lri:NCTC12151_01470 or trb:HB776_05105 or lri:NCTC12151_03663 or sauo:BV401_09085 or reh:H16_B1699 or bul:BW21_1944

3. L-Tyrosine Phenol-Lyase (Deaminating; Pyruvate-Forming), EC 4.1.99.2
   H2O + L-Tyrosine -> Phenol + NH3 + Pyruvate  (cytosol)
   Genes: lri:NCTC12151_02412

4. L Tyrosine Carboxy Lyase Tyramine Forming, EC 4.1.1.25, 4.1.1.28
   H+ + L-Tyrosine -> Tyramine + CO2  (cytosol)
   Genes: rid:RIdsm_05196

5. 3,4-Dihydroxy-L-Phenylalanine Carboxy-Lyase, EC 4.1.1.25, 4.1.1.28
   H+ + L-Dopa -> Dopamine + CO2  (cytosol)
   Genes: rid:RIdsm_05196

6. 3-Fumarylpyruvate Fumarylhydrolase, EC 3.7.1.-, 3.7.1.20, 3.7.1.5
   3-Fumarylpyruvate + H2O -> Pyruvate + H+ + Fumarate  (cytosol)
   Genes: put:PT7_3548 or gur:Gura_3666

7. 5-Carboxymethyl-2-Hydroxymuconate Delta2,Delta4-2-Oxo,Delta3-Isomerase, EC 5.3.3.10
   5-Carboxymethyl-2-hydroxymuconate <-> 5-Carboxy-2-oxohept-3-enedioate  (cytosol)
   Genes: lri:NCTC12151_00468

Genes: lri:NCTC12151_02765, lri:NCTC12151_01470, trb:HB776_05105, lri:NCTC12151_03663, sauo:BV401_09085, reh:H16_B1699, bul:BW21_1944, lri:NCTC12151_02412, rid:RIdsm_05196, put:PT7_3548, gur:Gura_3666, lri:NCTC12151_00468

Subsystem: Tyrosine metabolism